A KEGG organism pathway
Organism: Lysobacter capsici (Prokaryotes > Bacteria > other Gammaproteobacteria > Lysobacter)
The steps and any description are KEGG's general ones. This genome's genes are matched to them by orthology.

Reaction sequence 1 (genes listed for only part of it):
(1) Pyruvate => (R)-2-Methylmalate. Reaction R07399. No gene is listed for this step.
(2) (R)-2-Methylmalate <=> 2-Methylmaleate. (R)-2-Methylmalate <=> 2-Methylmaleate + H2O (R03896, EC 4.2.1.35). Catalysed by 3-isopropylmalate/(R)-2-methylmalate dehydratase large subunit: leuC (LC55x_0929); 3-isopropylmalate/(R)-2-methylmalate dehydratase small subunit: leuD (LC55x_0928).
(3) 2-Methylmaleate <=> D-erythro-3-Methylmalate. 2-Methylmaleate + H2O <=> D-erythro-3-Methylmalate (R03898, EC 4.2.1.35). Catalysed by 3-isopropylmalate/(R)-2-methylmalate dehydratase large subunit: leuC; 3-isopropylmalate/(R)-2-methylmalate dehydratase small subunit: leuD.
(4) D-erythro-3-Methylmalate <=> 2-Oxobutanoate. 2-Oxobutanoate + CO2 + NADH + H+ <=> D-erythro-3-Methylmalate + NAD+ (R00994, EC 1.1.1.85). Catalysed by 3-isopropylmalate dehydrogenase: leuB (LC55x_0927).

Further reactions:
Pyruvate => (S)-2-Acetolactate. (S)-2-Acetolactate + CO2 <=> 2 Pyruvate (R00226, EC 2.2.1.6). Catalysed by acetolactate synthase I/II/III large subunit: ilvB (LC55x_0935), LC55x_3397; acetolactate synthase II small subunit: LC55x_0934.
Itaconate <=> Itaconyl-CoA. ATP + Itaconate + CoA <=> ADP + Orthophosphate + Itaconyl-CoA (R02404, EC 6.2.1.5). Catalysed by succinyl-CoA synthetase alpha subunit: sucD (LC55x_4252); succinyl-CoA synthetase beta subunit: sucC (LC55x_4253).

The pathway described above: C5-Branched dibasic acid metabolism - Lysobacter capsici
KEGG pathway lcp00660
Class: Metabolism > Carbohydrate metabolism
